MapMan bin: Cell cycle organisation > cytokinesis > phragmoplast microtubule organization > microtubule-based motor protein (Kinesin-10)
Species: Oryza sativa Kitaake
Database: MapMan bin assignment (PLAZA 5.0)
Identifier: 13.4.3.4
Parent bin: Cell cycle organisation > cytokinesis > phragmoplast microtubule organization

Genes assigned to this bin (1):
- OsKitaake02g377500
